# Cell wall organisation > hemicellulose > xylan > biosynthesis > xylosyltransferase activities > xylosyltransferase (IRX9)

Organism: Lonicera japonica
Source: MapMan bin assignment (PLAZA 5.0)

Genes assigned to this bin (3):
- Lj2A108G34
- Lj4A81T71
- Lj8A588G22

Identifier: 21.2.2.1.3.1
Parent bin: Cell wall organisation > hemicellulose > xylan > biosynthesis > xylosyltransferase activities
